Organism: Galdieria sulphuraria
Source: MapMan bin assignment (Mercator4 X4, Ensembl Plants 39)

Component (1):
Gasu_26150

SPT5 component (1):
Gasu_39630

MapMan bin: RNA biosynthesis > RNA polymerase II-dependent transcription > SPT4/5 transcription elongation factor complex
Identifier: 15.3.4
Parent bin: RNA biosynthesis > RNA polymerase II-dependent transcription
Child terms with annotated genes: RNA biosynthesis > RNA polymerase II-dependent transcription > SPT4/5 transcription elongation factor complex > SPT4 component (1); RNA biosynthesis > RNA polymerase II-dependent transcription > SPT4/5 transcription elongation factor complex > SPT5 component (1)
